IMP biosynthesis via de novo pathway in Streptomyces dioscori

Class: Purine metabolism. Proteins placed by automatic annotation (unreviewed entries).

Sub-pathway: IMP from 5-formamido-1-(5-phospho-D-ribosyl)imidazole-4-carboxamide
Step 1 of 1: IMP cyclohydrolase (EC 3.5.4.10); phosphoribosylaminoimidazolecarboxamide formyltransferase (EC 2.1.2.3). Genes: purH (C6Y14_07715, A0A2P8QD98)
  IMP + H2O = 5-formamido-1-(5-phospho-D-ribosyl)imidazole-4-carboxamide [RHEA:18445]
  (6R)-10-formyltetrahydrofolate + 5-amino-1-(5-phospho-beta-D-ribosyl)imidazole-4-carboxamide = 5-formamido-1-(5-phospho-D-ribosyl)imidazole-4-carboxamide + (6S)-5,6,7,8-tetrahydrofolate [RHEA:22192]

Sub-pathway: N(1)-(5-phospho-D-ribosyl)glycinamide from 5-phospho-alpha-D-ribose 1-diphosphate
Step 1 of 2: amidophosphoribosyltransferase (EC 2.4.2.14). Genes: purF (C6Y14_33105, A0A2P8PZB1)
  5-phospho-beta-D-ribosylamine + L-glutamate + diphosphate = 5-phospho-alpha-D-ribose 1-diphosphate + L-glutamine + H2O [RHEA:14905]
Step 2 of 2: phosphoribosylamine--glycine ligase (EC 6.3.4.13). Genes: purD (C6Y14_33020, A0A2P8PZ52)
  5-phospho-beta-D-ribosylamine + glycine + ATP = N(1)-(5-phospho-beta-D-ribosyl)glycinamide + ADP + phosphate + H(+) [RHEA:17453]

Sub-pathway: N(2)-formyl-N(1)-(5-phospho-D-ribosyl)glycinamide from N(1)-(5-phospho-D-ribosyl)glycinamide (10-formyl THF route)
Step 1 of 1: phosphoribosylglycinamide formyltransferase 1 (EC 2.1.2.2). Genes: purN (C6Y14_07710, A0A2P8QD90)
  N(1)-(5-phospho-beta-D-ribosyl)glycinamide + (6R)-10-formyltetrahydrofolate = N(2)-formyl-N(1)-(5-phospho-beta-D-ribosyl)glycinamide + (6S)-5,6,7,8-tetrahydrofolate + H(+) [RHEA:15053]

Sub-pathway: 5-amino-1-(5-phospho-D-ribosyl)imidazole from N(2)-formyl-N(1)-(5-phospho-D-ribosyl)glycinamide
Step 1 of 2: phosphoribosylformylglycinamidine synthase (EC 6.3.5.3). Genes: purL (C6Y14_33090, A0A2P8PZ62), purS (C6Y14_33080, A0A2P8PZ63)
  N(2)-formyl-N(1)-(5-phospho-beta-D-ribosyl)glycinamide + L-glutamine + ATP + H2O = 2-formamido-N(1)-(5-O-phospho-beta-D-ribosyl)acetamidine + L-glutamate + ADP + phosphate + H(+) [RHEA:17129]
Step 1 of 2: phosphoribosylformylglycinamidine synthase (EC 6.3.5.3); glutaminase (EC 3.5.1.2). Genes: purQ (C6Y14_33085, A0A2P8PZ64)
  N(2)-formyl-N(1)-(5-phospho-beta-D-ribosyl)glycinamide + L-glutamine + ATP + H2O = 2-formamido-N(1)-(5-O-phospho-beta-D-ribosyl)acetamidine + L-glutamate + ADP + phosphate + H(+) [RHEA:17129]
  L-glutamine + H2O = L-glutamate + NH4(+) [RHEA:15889]
Step 2 of 2: phosphoribosylformylglycinamidine cyclo-ligase (EC 6.3.3.1). Genes: purM (C6Y14_33110, A0A2P8PZ66)
  2-formamido-N(1)-(5-O-phospho-beta-D-ribosyl)acetamidine + ATP = 5-amino-1-(5-phospho-beta-D-ribosyl)imidazole + ADP + phosphate + H(+) [RHEA:23032]

Sub-pathway: 5-amino-1-(5-phospho-D-ribosyl)imidazole-4-carboxylate from 5-amino-1-(5-phospho-D-ribosyl)imidazole (N5-CAIR route)
Step 1 of 2: 5-(carboxyamino)imidazole ribonucleotide synthase (EC 6.3.4.18). Genes: purK (C6Y14_07395, A0A2P8QD52)
  5-amino-1-(5-phospho-beta-D-ribosyl)imidazole + hydrogencarbonate + ATP = 5-carboxyamino-1-(5-phospho-D-ribosyl)imidazole + ADP + phosphate + 2 H(+) [RHEA:19317]
Step 2 of 2: 5-(carboxyamino)imidazole ribonucleotide mutase (EC 5.4.99.18). Genes: purE (C6Y14_07400, A0A2P8QD24)
  5-carboxyamino-1-(5-phospho-D-ribosyl)imidazole + H(+) = 5-amino-1-(5-phospho-D-ribosyl)imidazole-4-carboxylate [RHEA:13193]

Sub-pathway: 5-amino-1-(5-phospho-D-ribosyl)imidazole-4-carboxamide from 5-amino-1-(5-phospho-D-ribosyl)imidazole-4-carboxylate
Step 1 of 2: phosphoribosylaminoimidazolesuccinocarboxamide synthase (EC 6.3.2.6). Genes: purC (C6Y14_33035, A0A2P8PZ69)
  5-amino-1-(5-phospho-D-ribosyl)imidazole-4-carboxylate + L-aspartate + ATP = (2S)-2-[5-amino-1-(5-phospho-beta-D-ribosyl)imidazole-4-carboxamido]succinate + ADP + phosphate + 2 H(+) [RHEA:22628]
Step 2 of 2: adenylosuccinate lyase (EC 4.3.2.2). Genes: C6Y14_23445 (A0A2P8Q403)
  (2S)-2-[5-amino-1-(5-phospho-beta-D-ribosyl)imidazole-4-carboxamido]succinate = 5-amino-1-(5-phospho-beta-D-ribosyl)imidazole-4-carboxamide + fumarate [RHEA:23920]
  N(6)-(1,2-dicarboxyethyl)-AMP = fumarate + AMP [RHEA:16853]

Sub-pathway: formate from 10-formyl-5,6,7,8-tetrahydrofolate
Step 1 of 1: formyltetrahydrofolate deformylase (EC 3.5.1.10). Genes: purU (C6Y14_05830, A0A2P8QE75)
  (6R)-10-formyltetrahydrofolate + H2O = (6S)-5,6,7,8-tetrahydrofolate + formate + H(+) [RHEA:19833]
